Organism: Mangrovibacter plantisponsor. Proteins placed by automatic annotation (unreviewed entries).

Sub-pathway: sn-glycerol 3-phosphate from glycerol
Step 1 of 1: glycerol kinase (EC 2.7.1.30). Genes: glpK (DES37_11330, A0A317PZC3)
  glycerol + ATP = sn-glycerol 3-phosphate + ADP + H(+) [RHEA:21644]

Pathway: glycerol degradation via glycerol kinase pathway (polyol metabolism) in Mangrovibacter plantisponsor.
